Homologous recombination - Romboutsia ilealis
KEGG pathway ril03440
Organism: Romboutsia ilealis (Prokaryotes > Bacteria > Clostridia > Romboutsia)
Derived from the reference map by orthology, which does not show that the pathway is active here.
Only part of this genome's gene assignments is listed here.
Class: Genetic Information Processing > Replication and repair

## Genes
- CRIB_1801: polyribonucleotide nucleotidyltransferase [K00962; EC 2.7.7.8]
- CRIB_2108: crossover junction endodeoxyribonuclease RuvC [K01159; EC 3.1.21.10]
- CRIB_2401: replicative DNA helicase [K02314; EC 5.6.2.3]
- CRIB_2399: DNA replication protein DnaC [K02315]
- CRIB_1713: DNA primase [K02316; EC 2.7.7.101]
- CRIB_386: DNA polymerase I [K02335; EC 2.7.7.7]
- CRIB_103: DNA polymerase III subunit alpha [K02337; EC 2.7.7.7]
- CRIB_2427: DNA polymerase III subunit beta [K02338; EC 2.7.7.7]
- CRIB_442: DNA polymerase III subunit delta [K02340; EC 2.7.7.7]
- CRIB_3: DNA polymerase III subunit delta' [K02341; EC 2.7.7.7]
- CRIB_532: DNA polymerase III subunit epsilon [K02342; EC 2.7.7.7]
- CRIB_2444: DNA polymerase III subunit gamma/tau [K02343; EC 2.7.7.7]
- CRIB_347: Nuclease SbcCD subunit C [K03546]
- CRIB_753: DNA repair protein SbcD/Mre11 [K03547]
- CRIB_2106: holliday junction DNA helicase RuvB [K03551; EC 5.6.2.4]
- CRIB_1791: recombination protein RecA [K03553]
- CRIB_420: regulatory protein [K03565]
- CRIB_2336: exodeoxyribonuclease V alpha subunit [K03581; EC 3.1.11.5]
- CRIB_473: DNA repair protein RecO (recombination protein O) [K03584]
- CRIB_2429: DNA replication and repair protein RecF [K03629]
- CRIB_1906: DNA repair protein RecN (Recombination protein N) [K03631]
- CRIB_1602: ATP-dependent DNA helicase RecQ [K03654; EC 5.6.2.4]
- CRIB_1933: ATP-dependent DNA helicase RecG [K03655; EC 5.6.2.4]
- CRIB_336: UvrD/REP helicase [K03657; EC 5.6.2.4]
- CRIB_1950: primosomal protein N' (replication factor Y) (superfamily II helicase) [K04066; EC 5.6.2.4]
- CRIB_2093: single-stranded-DNA-specific exonuclease [K07462; EC 3.1.-.-]
- CRIB_339: ATP-dependent helicase/nuclease subunit A [K16898; EC 5.6.2.4, 3.1.-.-]
- CRIB_338: ATP-dependent helicase/nuclease subunit B [K16899; EC 5.6.2.4, 3.1.-.-]
